EMBL GEMs Acetomicrobium mobile DSM 13181: Energy Metabolism
Organism: Acetomicrobium mobile DSM 13181
7 reactions and 9 genes.
The model file names no subsystems; reactions are grouped by the subsystem or pathway that their identifiers have in BiGG, VMH, KEGG or MetaCyc, so a group may be only a fragment of its pathway.

- 2 Fe3+ [extracellular space] + Ubiquinol [cytosol] -> 2 Fe2+ [extracellular space] + 2 H+ [extracellular space] + Ubiquinone [cytosol]. Quinon:iron(III) oxidoreductase, no gene assigned.
- 2 Flavodoxin reduced + H+ + NADH + 2 NADP+ <-> 2 Flavodoxin semi oxidized + NAD+ + 2 NADPH in the cytosol. Flavodoxin : nadp reductase, encoded by WP_014807326.1 and WP_014807495.1.
- H+ + NADH + 2 NADP+ + Ferredoxin (reduced form 4:2) -> NAD+ + 2 NADPH + Ferredoxin (oxidized form 4:2) in the cytosol. Ferredoxin : nadp reductase, encoded by WP_014807326.1 and WP_014807495.1.
- FADH2 + 2 NAD+ + Ferredoxin (reduced form 4:2) <-> FAD + 2 NADH + Ferredoxin (oxidized form 4:2) in the cytosol. NAD:FAD oxidoreductase, encoded by WP_014807022.1 and WP_014807023.1.
- 3 H+ [cytosol] + NADH [cytosol] + Ubiquinone [cytosol] -> NAD+ [cytosol] + 2 H+ [extracellular space] + Ubiquinol [cytosol]. NADH dehydrogenase, encoded by WP_014807324.1 or WP_014807496.1.
- NADH + 2 Rubredoxin oxidized -> H+ + NAD+ + 2 Rubredoxin reduced in the cytosol. Rubredoxin oxidoreductase, encoded by WP_014806306.1 and WP_014807395.1.
- 4 H+ + O2 + 4 Rubredoxin reduced -> 2 H2O + 4 Rubredoxin oxidized in the cytosol. Rubredoxin oxygen reductase, encoded by WP_014806306.1 and WP_014807850.1.